One subsystem of EMBL GEMs Hirschia baltica ATCC 49814, a genome-scale metabolic model of Hirschia baltica ATCC 49814: 14 reactions and 1 gene.
The model file names no subsystems; reactions are grouped by the subsystem or pathway that their identifiers have in BiGG, VMH, KEGG or MetaCyc, so a group may be only a fragment of its pathway.

1. DPHAPC100
   CoA + C10:0-Medium-chain length Polyhydroxyalkanoate. => (R)-Hydroxydecanoyl-CoA + Medium-chain length Polyhydroxyalkanoate growing.  (cytosol)

2. PHAPC100
   (R)-Hydroxydecanoyl-CoA + Medium-chain length Polyhydroxyalkanoate growing. => CoA + C10:0-Medium-chain length Polyhydroxyalkanoate.  (cytosol)
   Genes: WP_015827703.1

3. PHAPC120
   (R)-3-Hydroxydodecanoyl-CoA + Medium-chain length Polyhydroxyalkanoate growing. => CoA + C12:0-Medium-chain length Polyhydroxyalkanoate.  (cytosol)
   Genes: WP_015827703.1

4. DPHAPC120
   CoA + C12:0-Medium-chain length Polyhydroxyalkanoate. => (R)-3-Hydroxydodecanoyl-CoA + Medium-chain length Polyhydroxyalkanoate growing.  (cytosol)

5. PHAPC121
   (R)-Hydroxydodecanoyl-5-en-CoA + Medium-chain length Polyhydroxyalkanoate growing. => CoA + C12:1-Medium-chain length Polyhydroxyalkanoate.  (cytosol)
   Genes: WP_015827703.1

6. DPHAPC121
   CoA + C12:1-Medium-chain length Polyhydroxyalkanoate. => (R)-Hydroxydodecanoyl-5-en-CoA + Medium-chain length Polyhydroxyalkanoate growing.  (cytosol)

7. PHAPC140
   (R)-3-hydroxytetradecanoyl-coa + Medium-chain length Polyhydroxyalkanoate growing. => CoA + C14:0-Medium-chain length Polyhydroxyalkanoate.  (cytosol)
   Genes: WP_015827703.1

8. DPHAPC140
   CoA + C14:0-Medium-chain length Polyhydroxyalkanoate. => (R)-3-hydroxytetradecanoyl-coa + Medium-chain length Polyhydroxyalkanoate growing.  (cytosol)

9. PHAPC141
   (R)-3-hydroxy-cis-myristol-7-eoyl-CoA + Medium-chain length Polyhydroxyalkanoate growing. => CoA + C14:1-Medium-chain length Polyhydroxyalkanoate.  (cytosol)
   Genes: WP_015827703.1

10. DPHAPC141
   CoA + C14:1-Medium-chain length Polyhydroxyalkanoate. => (R)-3-hydroxy-cis-myristol-7-eoyl-CoA + Medium-chain length Polyhydroxyalkanoate growing.  (cytosol)

11. PHAPC60
   (R)-Hydroxyhexanoyl-CoA + Medium-chain length Polyhydroxyalkanoate growing. => CoA + C6:0-Medium-chain length Polyhydroxyalkanoate  (cytosol)
   Genes: WP_015827703.1

12. DPHAPC60
   CoA + C6:0-Medium-chain length Polyhydroxyalkanoate => (R)-Hydroxyhexanoyl-CoA + Medium-chain length Polyhydroxyalkanoate growing.  (cytosol)

13. PHAPC80
   (R)-Hydroxyoctanoyl-CoA + Medium-chain length Polyhydroxyalkanoate growing. => CoA + C8:0-Medium-chain length Polyhydroxyalkanoate.  (cytosol)
   Genes: WP_015827703.1

14. DPHAPC80
   CoA + C8:0-Medium-chain length Polyhydroxyalkanoate. => (R)-Hydroxyoctanoyl-CoA + Medium-chain length Polyhydroxyalkanoate growing.  (cytosol)

Subsystem: PHAs Metabolism